Coenzyme A biosynthesis in Pisciglobus halotolerans

Class: Cofactor biosynthesis. Proteins placed by automatic annotation (unreviewed entries).

Sub-pathway: CoA from (R)-pantothenate
Step 1 of 5: pantothenate kinase (EC 2.7.1.33). Genes: coaA (SAMN04489868_103106, A0A1I3B570)
  (R)-pantothenate + ATP = (R)-4'-phosphopantothenate + ADP + H(+) [RHEA:16373]
Step 3 of 5: phosphopantothenoylcysteine decarboxylase (EC 4.1.1.36); phosphopantothenate--cysteine ligase (CTP) (EC 6.3.2.5). Genes: coaBC (SAMN04489868_10669, A0A1I3BGR6)
  N-[(R)-4-phosphopantothenoyl]-L-cysteine + H(+) = (R)-4'-phosphopantetheine + CO2 [RHEA:16793]
  (R)-4'-phosphopantothenate + L-cysteine + CTP = N-[(R)-4-phosphopantothenoyl]-L-cysteine + CMP + diphosphate + H(+) [RHEA:19397]
Step 4 of 5: pantetheine-phosphate adenylyltransferase (EC 2.7.7.3). Genes: coaD (SAMN04489868_10632, A0A1I3BEY9)
  (R)-4'-phosphopantetheine + ATP + H(+) = 3'-dephospho-CoA + diphosphate [RHEA:19801]
Step 5 of 5: dephospho-CoA kinase (EC 2.7.1.24). Genes: coaE (SAMN04489868_11531, A0A1I3CAT7)
  3'-dephospho-CoA + ATP = ADP + CoA + H(+) [RHEA:18245]
